Ribosome - Aeropyrum pernix
KEGG pathway ape03010
Organism: Aeropyrum pernix (Prokaryotes > Archaea > Thermoproteota > Aeropyrum)
Derived from the reference map by orthology, which does not show that the pathway is active here.
Class: Genetic Information Processing > Translation

Genes:
* rps2p (APE_1750): 30S ribosomal protein S2P [K02967]
* rps3p (APE_0363): 30S ribosomal protein S3P [K02982]
* rps4p (APE_1739.1): 30S ribosomal protein S4P [K02986]
* rps5p (APE_0346): 30S ribosomal protein S5P [K02988]
* rps7p (APE_1846.1): 30S ribosomal protein S7P [K02992]
* rps8p (APE_0352.1): 30S ribosomal protein S8P [K02994]
* rps9p (APE_1749): 30S ribosomal protein S9P [K02996]
* rps10p (APE_1842): 30S ribosomal protein S10P [K02946]
* rps11p (APE_1742.1): 30S ribosomal protein S11P [K02948]
* rps12p (APE_1849): 30S ribosomal protein S12P [K02950]
* rps13p (APE_1737.1): 30S ribosomal protein S13P [K02952]
* rps14p (APE_0352a): 30S ribosomal protein S14P [K02954]
* rps15p (APE_1139): 30S ribosomal protein S15P/S13e [K02956]
* rps17p (APE_0360.1): 30S ribosomal protein S17P [K02961]
* rps19p (APE_0367.1): 30S ribosomal protein S19P [K02965]
* rps3ae (APE_1154.1): 30S ribosomal protein S3Ae [K02984]
* rps4e (APE_0356.1): 30S ribosomal protein S4e [K02987]
* rps6e (APE_2371.1): 30S ribosomal protein S6e [K02991]
* rps8e (APE_0789): 30S ribosomal protein S8e [K02995]
* rps17e (APE_2071a): 30S ribosomal protein S17e [K02962]
* rps19e (APE_1090): 30S ribosomal protein S19e [K02966]
* rps24e (APE_1132.1): 30S ribosomal protein S24e [K02974]
* rps25e (APE_2470): 30S ribosomal protein S25e [K02975]
* rps26e (APE_2328a): 30S ribosomal protein S26e [K02976]
* rps27e (APE_0436a): 30S ribosomal protein S27e [K02978]
* rps27ae (APE_1132a): 30S ribosomal protein S27Ae [K02977]
* rps28e (APE_2379b.1): 30S ribosomal protein S28e [K02979]
* rps30e (APE_2199a): 30S ribosomal protein S30 [K02983]
* rpl1p (APE_2173.1): 50S ribosomal protein L1P [K02863]
* rpl2p (APE_0218): 50S ribosomal protein L2P [K02886]
* rpl3p (APE_0227): 50S ribosomal protein L3P [K02906]
* rpl5p (APE_0354.1): 50S ribosomal protein L5P [K02931]
* rpl6p (APE_0350): 50S ribosomal protein L6P [K02933]
* rplP0 (APE_2171.1): 50S ribosomal protein P0 [K02864]
* rpl11p (APE_2174): 50S ribosomal protein L11P [K02867]
* rpl12p (APE_2170): 50S ribosomal protein L12P [K02869]
* rpl13p (APE_1747): 50S ribosomal protein L13P [K02871]
* rpl14p (APE_0359): 50S ribosomal protein L14P [K02874]
* rpl15p (APE_0343): 50S ribosomal protein L15P [K02876]
* rpl18p (APE_0347): 50S ribosomal protein L18P [K02881]
* rpl22p (APE_0365): 50S ribosomal protein L22P [K02890]
* rpl23p (APE_0228a.1): 50S ribosomal protein L23P [K02892]
* rpl24p (APE_0358): 50S ribosomal protein L24P [K02895]
* rpl29p (APE_0362a): 50S ribosomal protein L29P [K02904]
* rpl30p (APE_0345.1): 50S ribosomal protein L30P [K02907]
* rpl4p (APE_0228.1): 50S ribosomal protein L4P [K02930]
* rpl7ae (APE_1818): 50S ribosomal protein L7Ae/small nucleolar RNP protein Snu13p/Nhp2P [K02936]
* rpl10e (APE_0449): 50S ribosomal protein L10e [K02866]
* rpl13e (APE_0537a): 50S ribosomal protein L13e [K02873]
* rpl14e (APE_0976.1): 50S ribosomal protein L14e [K02875]
* rpl15e (APE_1452): 50S ribosomal protein L15e [K02877]
* rpl18e (APE_1746): 50S ribosomal protein L18e [K02883]
* rpl19e (APE_0348): 50S ribosomal protein L19e [K02885]
* rpl21e (APE_0546a): 50S ribosomal protein L21e [K02889]
* rpl24e (APE_2379a): 50S ribosomal protein L24e [K02896]
* rpl30e (APE_1851.1): 50S ribosomal protein L30e [K02908]
* rpl31e (APE_1087.1): 50S ribosomal protein L31e [K02910]
* rpl32e (APE_0349): 50S ribosomal protein L32e [K02912]
* rpl34e (APE_0978a): 50S ribosomal protein L34e [K02915]
* rpl35ae (APE_2324.1): 50S ribosomal protein L35Ae [K02917]
* rpl37e (APE_0525b): 50S ribosomal protein L37e [K02922]
* rpl37ae (APE_1443a): 50S ribosomal protein L37Ae [K02921]
* rpl38e (APE_0179a): 50S ribosomal protein L38e [K02923]
* rpl39e (APE_1087a): 50S ribosomal protein L39e [K02924]
* rpl40e (APE_0113a): 50S ribosomal protein L40e [K02927]
* rpl44e (APE_0436b.1): 50S ribosomal protein L44e [K02929]
* rplX (APE_1084a): 50S ribosomal protein LX [K02944]
* APE_rRNA05: 16S ribosomal RNA [K01977]
* APE_rRNA03: 23S ribosomal RNA [K01980]
* APE_rRNA01: 5S ribosomal RNA [K01985]
